PpGpp biosynthesis in Pelotomaculum thermopropionicum SI

Class: Purine metabolism. Proteins placed by automatic annotation (unreviewed entries).

Sub-pathway: ppGpp from GTP
Step 1 of 2: GTP diphosphokinase (EC 2.7.6.5). Genes: SpoT (PTH_1045, A5D3D9)
  GTP + ATP = guanosine 3'-diphosphate 5'-triphosphate + AMP [RHEA:22088]
